Organism: Streptomyces viridochromogenes DSM 40736. Proteins placed by automatic annotation (unreviewed entries).

Member: N-acylneuraminate cytidylyltransferase (EC 2.7.7.43). Genes: SSQG_04960 (D9XBA1)
  an N-acylneuraminate + CTP = a CMP-N-acyl-beta-neuraminate + diphosphate [RHEA:11344]

Pathway: N-acetylneuraminate metabolism (amino-sugar metabolism) in Streptomyces viridochromogenes DSM 40736.
